Sulfur Metabolism (Methanesulfonate) (SMP0434446)

Organism: Cedecea davisae DSM 4568
Category: Metabolite Pathway / Metabolic
Propagated by homology from SMP0000944

Summary:
The sulfur metabolism pathway starts in three possible ways. The first is the uptake of sulfate through an active transport reaction via a sulfate transport system containing an ATP-binding protein which hydrolyses ATP. Sulfate is converted by the sulfate adenylyltransferase enzymatic complex to adenosine phosphosulfate through the addition of adenine from a molecule of ATP, along with one phosphate group. Adenosine phosphosulfate is further converted to phoaphoadenosine phosphosulfate through an ATP hydrolysis and dehydrogenation reaction by the adenylyl-sulfate kinase. Phoaphoadenosine phosphosulfate is finally dehydrogenated and converted to sulfite by phosphoadenosine phosphosulfate reductase. This reaction requires magnesium, and adenosine 3',5'-diphosphate is the bi-product. A thioredoxin is also oxidized. Sulfite can also be produced from the dehydrogenation of cyanide along with the conversion of thiosulfate to thiocyanate by the thiosulfate sulfurtransferase enzymatic complex. Sulfite next undergoes a series of reactions that lead to the production of pyruvic acid, which is a precursor for pathways such as gluconeogenesis. The first reaction in this series is the conversion of sulfite to hydrogen sulfide through hygrogenation and the deoxygenation of sulfite to form a water molecule. The reaction is catalyzed by the sulfite reductase [NADPH] flavoprotein alpha and beta components. Siroheme, 4Fe-4S, flavin mononucleotide, and FAD function as cofactors or prosthetic groups. Hydrogen sulfide next undergoes dehydrogenation in a reversible reaction to form L-Cysteine and acetic acid, via the cysteine synthase complex and the coenzyme pyridoxal 5'-phosphate. L-Cysteine is dehydrogenated and converted to 2-aminoacrylic acid (a bronsted acid) and hydrogen sulfide(which may be reused) by a larger enzymatic complex composed of cysteine synthase A/B, protein malY, cystathionine-β-lyase, and tryptophanase, along with the coenzyme pyridoxal 5'-phosphate. 2-aminoacrylic acid isomerizes to 2-iminopropanoate, which along with a water molecule and a hydrogen ion is lastly converted to pyruvic acid and ammonium in a spontaneous fashion. The second possible initial starting point for sulfur metabolism is the import of taurine(an alternate sulfur source) into the cytoplasm via the taurine ABC transporter complex. Taurine, oxoglutaric acid, and oxygen are converted to sulfite by the alpha-ketoglutarate-dependent taurine dioxygenase. Carbon dioxide, succinic acid, and aminoacetaldehyde are bi-products of this reaction. Sulfite next enters pyruvic acid synthesis as already described. The third variant of sulfur metabolism starts with the import of an alkyl sulfate, in this case 1-butanesulfonate, into the cytoplasm via an aliphatic sulfonate ABC transporter complex which hydrolyses ATP. 1-butanesulfonate is dehydrogenated and along with oxygen is converted to sulfite and betaine aldehyde by the FMNH2-dependent alkanesulfonate monooxygenase enzyme. Water and flavin mononucleotide(which is used in a subsequent reaction as a prosthetic group) are also produced. Sulfite is next converted to pyruvic acid by the process already described.

Reactions among these elements:
1. 2-Aminoacrylic acid => 2-iminopropanoate
2. 2-iminopropanoate + Water + Hydrogen Ion => Ammonium + Pyruvic acid
3. O-Acetylserine + Hydrogen sulfide => Hydrogen Ion + Acetic acid + L-Cysteine; enzyme: cysteine synthase
4. O-Acetylserine => Hydrogen Ion + Acetic acid + L-Cysteine; enzyme: cysteine synthase
5. Adenosine triphosphate + Adenosine phosphosulfate => Adenosine diphosphate + Phosphoadenosine phosphosulfate; enzyme: Adenylyl-sulfate kinase

Proteins:
Reductase; Selenocysteine-specific elongation factor; Adenylyl-sulfate kinase; Thiosulfate sulfurtransferase glpE; Sulfurtransferase; Cystathionine gamma-synthase; Cysteine synthase; Phosphonate C-P lyase system protein PhnH; 3'(2'),5'-bisphosphate nucleotidase cysQ; Sulfate transport system permease protein cysT; Spermidine/putrescine import ATP-binding protein PotA; Putative aliphatic sulfonates transport permease protein ssuC; Pyruvate dehydrogenase

Genes in the diagram:
cysH, HMPREF0201_03293, HMPREF0201_03299

Compounds and other labels in the diagram:
2-Aminoacrylic acid; 2-iminopropanoate; Acetic acid; Adenosine 3',5'-diphosphate; Adenosine diphosphate; Adenosine phosphosulfate; Adenosine triphosphate; Aminoacetaldehyde; Ammonium; Carbon dioxide; Cyanide; Flavin Mononucleotide; FMNH2; Hydrogen Ion; Hydrogen sulfide; L-Cysteine; Magnesium; methanesulfonate; NADP; NADPH; O-Acetylserine; oxidized thioredoxin ; Oxoglutaric acid; Oxygen; Phosphate; Phosphoadenosine phosphosulfate; Protein; Pyridoxal 5'-phosphate; Pyrophosphate; Pyruvic acid; reduced thioredoxin; Succinic acid; Sulfate; Sulfite; Taurine; Thiocyanate; Thiosulfate; Water; Betaine aldehyde